One subsystem of Mesotoga_infera (FreilichLab/Supplementary_methanogenesis), a genome-scale metabolic model of Mesotoga infera: 4 reactions and 5 genes.
The model file names no subsystems; reactions are grouped by the subsystem or pathway that their identifiers have in BiGG, VMH, KEGG or MetaCyc, so a group may be only a fragment of its pathway.

1. 3 Sulfo L alanine carboxy lyase taurine forming, EC 4.1.1.-, 4.1.1.15, 4.1.1.29
   H+ + L-Cysteate <-> Taurine + CO2  (cytosol_0)
   Genes: fig_6666666_929605_peg_2558

2. L-arginine:taurine amidinotransferase, EC 2.1.4.1
   Taurine + L-Arginine <-> Ornithine + Taurocyamine  (cytosol_0)
   Genes: fig_6666666_929605_peg_973 or fig_6666666_929605_peg_321

3. acetyl CoA phosphate acetyltransferase, EC 2.3.1.8
   H+ + Acetyl-CoA + Phosphate <-> CoA + Acetylphosphate  (cytosol_0)
   Genes: fig_6666666_929605_peg_1554

4. ATP:acetate phosphotransferase, EC 2.7.2.1, 2.7.2.15
   H+ + ATP + Acetate <-> ADP + Acetylphosphate  (cytosol_0)
   Genes: fig_6666666_929605_peg_2209

Subsystem: Taurine and hypotaurine metabolism